Organism: Punica granatum
Source: MapMan bin assignment (PLAZA 5.0)

Nucleoporin (1):
PGR083G0595

Nucleoporin (1):
PGR044G1587

MapMan bin: Protein translocation > nucleus > nucleocytoplasmic transport > nuclear pore complex (NPC) > transmembrane ring
Identifier: 23.5.1.1.4
Parent bin: Protein translocation > nucleus > nucleocytoplasmic transport > nuclear pore complex (NPC)
Child terms with annotated genes: Protein translocation > nucleus > nucleocytoplasmic transport > nuclear pore complex (NPC) > transmembrane ring > nucleoporin (GP210) (1); Protein translocation > nucleus > nucleocytoplasmic transport > nuclear pore complex (NPC) > transmembrane ring > nucleoporin (NDC1) (1)
